Phospholipid metabolism in Viridibacillus arenosi FSL R5-213

Class: Lipid metabolism. Proteins placed by automatic annotation (unreviewed entries).

Member: acyl phosphate:glycerol-3-phosphate acyltransferase (EC 2.3.1.275). Genes: plsY (C176_07142, W4F206), plsY (C176_04183, W4F4B8)
  an acyl phosphate + sn-glycerol 3-phosphate = a 1-acyl-sn-glycero-3-phosphate + phosphate [RHEA:34075]
Member: phosphate acyltransferase (EC 2.3.1.274). Genes: plsX (C176_10337, W4F0G8)
  a fatty acyl-[ACP] + phosphate = an acyl phosphate + holo-[ACP] [RHEA:42292]
